One subsystem of EMBL GEMs Celeribacter ethanolicus NH195, a genome-scale metabolic model of Celeribacter ethanolicus NH195: 3 reactions and 6 genes.
The model file names no subsystems; reactions are grouped by the subsystem or pathway that their identifiers have in BiGG, VMH, KEGG or MetaCyc, so a group may be only a fragment of its pathway.

- Glycolate + O2 -> Glyoxylate + Hydrogen peroxide in the cytosol. Glycolate oxidase (EC 1.1.3.15), encoded by WP_066701936.1 and WP_066701938.1 and WP_066702194.1.
- Glyoxylate + H2O + NAD+ -> 2 H+ + NADH + Oxalate in the cytosol. Glyoxylate oxidase, encoded by WP_066701915.1 or WP_066702627.1.
- Glycine + H2O + O2 -> Glyoxylate + Hydrogen peroxide + Ammonium in the cytosol. Glycine oxidase (EC 1.4.3.19, 1.4.3.3), encoded by WP_066707861.1.

Subsystem: Glyoxylate and dicarboxylate metabolism